DTTP biosynthesis in Mycolicibacterium fallax

Class: Pyrimidine metabolism. Proteins placed by automatic annotation (unreviewed entries).

Member: thymidylate synthase (EC 2.1.1.45). Genes: thyA (AWC04_06720, A0A1X1RGX6)
  dUMP + (6R)-5,10-methylene-5,6,7,8-tetrahydrofolate = 7,8-dihydrofolate + dTMP [RHEA:12104]
Member: thymidylate synthase (FAD) (EC 2.1.1.148). Genes: thyX (AWC04_06675, A0A1X1RGQ6)
  dUMP + (6R)-5,10-methylene-5,6,7,8-tetrahydrofolate + NADPH + H(+) = dTMP + (6S)-5,6,7,8-tetrahydrofolate + NADP(+) [RHEA:29043]
